Mineral absorption - Pan paniscus (bonobo)
KEGG pathway pps04978
Organism: Pan paniscus (bonobo) (Eukaryotes > Animals > Mammals > Primates)
The steps and any description are KEGG's general ones. This genome's genes are matched to them by orthology.
Class: Organismal Systems > Digestive system

Interactions and regulation (reference wiring, genes placed by orthology):
- Key: -> activation, -| inhibition, => induced expression, =| repressed expression, --- binding, -+- dissociation, ..> indirect effect, -/- lost interaction, ... state change.
- Calcitriol --- VDR
- VDR => SLC34A3/SLC34A2/SLC34A1; 100990398 [TRPV6]; S100G; ATP2B1 group (ATP2B1, ATP2B3, ATP2B2, ATP2B4); SLC8A1/SLC8A2/SLC8A3
- Calcium cation --- S100G
- S100G -+- Calcium cation
- Copper --- MT1HL1 group (MT1HL1, MT1X, 100968043 [MT1_2], 100971258 [MT1_2], 100983490 [MT1_2], 100986475 [MT1_2], 100986809 [MT1_2], 100987488 [MT1_2], 100987821 [MT1_2], 100988170 [MT1_2], 100988840 [MT1_2], 100989170 [MT1_2], 100991466 [MT1_2], 103783901 [MT1_2], 103785106 [MT1_2], 103786987 [MT1_2], 117981754 [MT1_2], 129393796 [MT1_2])
- MT1HL1 group --- Zinc cation
- SLC40A1 --- HEPH/HEPHL1
- Fe3+ --- TF
- Copper --- ATOX1

Genes:
- HMOX1 (100977821): heme oxygenase 1 [K00510; EC 1.14.14.18]
- FTH1 (100979329): ferritin heavy chain [K00522; EC 1.16.3.1]
- 100992304: ferritin heavy chain [K00522; EC 1.16.3.1]
- 117978786: LOW QUALITY PROTEIN: ferritin heavy chain-like [K00522; EC 1.16.3.1]
- 134729904: ferritin heavy chain-like [K00522; EC 1.16.3.1]
- 134731254: ferritin heavy chain-like [K00522; EC 1.16.3.1]
- FXYD2 (103786316): sodium\/potassium-transporting ATPase subunit gamma isoform X2 [K01538]
- ATP1A2 (100968564): sodium/potassium-transporting ATPase subunit alpha-2 [K01539; EC 7.2.2.13]
- ATP1A4 (100968910): sodium/potassium-transporting ATPase subunit alpha-4 isoform X2 [K01539; EC 7.2.2.13]
- ATP1A3 (100973141): sodium/potassium-transporting ATPase subunit alpha-3 isoform X1 [K01539; EC 7.2.2.13]
- ATP1A1 (100992562): sodium/potassium-transporting ATPase subunit alpha-1 [K01539; EC 7.2.2.13]
- ATP1B4 (100972401): protein ATP1B4 isoform X2 [K01540]
- ATP1B2 (100974727): sodium/potassium-transporting ATPase subunit beta-2 [K01540]
- ATP1B3 (100977407): sodium/potassium-transporting ATPase subunit beta-3 isoform X1 [K01540]
- ATP1B1 (100981350): sodium/potassium-transporting ATPase subunit beta-1 isoform X1 [K01540]
- 100990398: transient receptor potential cation channel subfamily V member 6 isoform X1 [K04975]
- TRPM6 (100993141): transient receptor potential cation channel subfamily M member 6 [K04981; EC 2.7.11.1]
- TRPM7 (100982703): transient receptor potential cation channel subfamily M member 7 isoform X3 [K04982; EC 2.7.11.1]
- CLCN2 (100973795): chloride channel protein 2 isoform X1 [K05011]
- SLC6A19 (100990294): sodium-dependent neutral amino acid transporter B(0)AT1 [K05334]
- SLC6A19 (134730361): sodium-dependent neutral amino acid transporter B(0)AT1 [K05334]
- SLC8A1 (100969645): sodium/calcium exchanger 1 isoform X2 [K05849]
- SLC8A2 (100980273): sodium/calcium exchanger 2 isoform X3 [K05849]
- SLC8A3 (100986811): sodium/calcium exchanger 3 isoform X3 [K05849]
- ATP2B1 (100973331): plasma membrane calcium-transporting ATPase 1 isoform X1 [K05850; EC 7.2.2.10]
- ATP2B3 (100978284): plasma membrane calcium-transporting ATPase 3 isoform X1 [K05850; EC 7.2.2.10]
- ATP2B2 (100982359): plasma membrane calcium-transporting ATPase 2 isoform X1 [K05850; EC 7.2.2.10]
- ATP2B4 (100988724): plasma membrane calcium-transporting ATPase 4 isoform X1 [K05850; EC 7.2.2.10]
- ATOX1 (100988431): copper chaperone [K07213]
- CYBRD1 (100972759): plasma membrane ascorbate-dependent reductase CYBRD1 isoform X1 [K08370; EC 7.2.1.3]
- VDR (100982355): vitamin D3 receptor isoform X3 [K08539]
- SLC9A3 (134730350): sodium/hydrogen exchanger 3 [K12040]
- 100971948: ferritin light chain [K13625]
- FTL (100992627): ferritin light chain [K13625]
- 117977655: ferritin light chain-like [K13625]
- SLC26A3 (100993671): chloride anion exchanger [K14078]
- SLC5A1 (100969776): sodium/glucose cotransporter 1 isoform X1 [K14158]
- SLC46A1 (100974524): proton-coupled folate transporter isoform X1 [K14613]
- SLC34A3 (100977013): sodium-dependent phosphate transport protein 2C [K14683]
- SLC34A2 (100994104): sodium-dependent phosphate transport protein 2B isoform X1 [K14683]
- SLC34A1 (100994547): sodium-dependent phosphate transport protein 2A isoform X1 [K14683]
- SLC40A1 (100993297): solute carrier family 40 member 1 [K14685]
- SLC31A1 (100994946): high affinity copper uptake protein 1 [K14686]
- SLC30A1 (100975185): proton-coupled zinc antiporter SLC30A1 [K14688]
- SLC26A6 (103786083): solute carrier family 26 member 6 isoform X1 [K14704]
- SLC26A9 (100967362): solute carrier family 26 member 9 [K14706]
- SLC39A4 (100990959): zinc transporter ZIP4 isoform X3 [K14710]
- S100G (100975010): protein S100-G [K14734]
- HEPH (100977570): hephaestin [K14735; EC 1.16.3.1]
- HEPHL1 (100978347): hephaestin [K14735; EC 1.16.3.1]
- TF (100995326): serotransferrin [K14736]
- STEAP1 (100991227): STEAP1 protein [K14737; EC 1.16.1.-]
- STEAP1B (117980890): metalloreductase STEAP1 [K14737; EC 1.16.1.-]
- STEAP2 (100990897): metalloreductase STEAP2 isoform X1 [K14738; EC 1.16.1.-]
- 100968043: metallothionein-1F-like [K14739]
- 100971258: metallothionein-1L-like [K14739]
- 100983490: metallothionein-2-like [K14739]
- 100986475: metallothionein-2 [K14739]
- 100986809: metallothionein-1E isoform X2 [K14739]
- MT1HL1 (100986935): metallothionein 1H-like protein 1 [K14739]
- MT1X (100987138): metallothionein-1X [K14739]
- 100987488: metallothionein-1F [K14739]
- 100987821: putative metallothionein MT1DP isoform X2 [K14739]
- 100988170: metallothionein-1E-like [K14739]
- 100988840: metallothionein-1H [K14739]
- 100989170: metallothionein-1A-like [K14739]
- 100991466: metallothionein-1H [K14739]
- 103783901: metallothionein-1L [K14739]
- 103785106: metallothionein-1E [K14739]
- 103786987: metallothionein-1L-like [K14739]
- 117981754: metallothionein-1E-like [K14739]
- 129393796: metallothionein-1X [K14739]
- ATP7B (100975610): P-type Cu+ transporter [K17686; EC 7.2.2.8]
- ATP7A (100987145): P-type Cu+ transporter [K17686; EC 7.2.2.8]
- SLC11A2 (100985494): natural resistance-associated macrophage protein 2 isoform X3 [K21398]
- HMOX2 (100995961): heme oxygenase 2 [K21418; EC 1.14.14.18]
